# Sulfur metabolism - Bacteroides stercoris
KEGG pathway bste00920
Organism: Bacteroides stercoris (Prokaryotes > Bacteria > Bacteroidota > Bacteroides)
The steps and any description are KEGG's general ones. This genome's genes are matched to them by orthology.
Class: Metabolism > Energy metabolism

[Cysteine biosynthesis, serine => cysteine (module M00021, complete in this genome)]
1) L-Serine => O-Acetyl-L-serine. L-Serine + Acetyl-CoA <=> O-Acetyl-L-serine + CoA (R00586, EC 2.3.1.30). Catalysed by serine O-acetyltransferase: K6V31_02420, K6V31_10465, K6V31_12810.
2) O-Acetyl-L-serine + Hydrogen sulfide => L-Cysteine. O-Acetyl-L-serine + Hydrogen sulfide <=> L-Cysteine + Acetate (R00897, EC 2.5.1.47). Catalysed by cysteine synthase: cysK (K6V31_06450), cysK (K6V31_10460).

[Further reactions]
  Sulfate <=> Adenylyl sulfate. ATP + Sulfate <=> Diphosphate + Adenylyl sulfate (R00529, EC 2.7.7.4). Catalysed by sulfate adenylyltransferase subunit 1: cysN (K6V31_00505); sulfate adenylyltransferase subunit 2: cysD (K6V31_00500).
  Adenylyl sulfate => 3'-Phosphoadenylyl sulfate. ATP + Adenylyl sulfate <=> ADP + 3'-Phosphoadenylyl sulfate (R00509, EC 2.7.1.25). Catalysed by adenylylsulfate kinase: cysC (K6V31_00495).
  3'-Phosphoadenylyl sulfate => Adenylyl sulfate. 3'-Phosphoadenylyl sulfate + H2O <=> Adenylyl sulfate + Orthophosphate (R00508, EC 3.1.3.7). Catalysed by 3'(2'), 5'-bisphosphate nucleotidase: cysQ (K6V31_00485); bifunctional oligoribonuclease and PAP phosphatase NrnA: K6V31_14295.
  L-Homoserine => O-Succinyl-L-homoserine. Succinyl-CoA + L-Homoserine <=> CoA + O-Succinyl-L-homoserine (R01777, EC 2.3.1.46). Catalysed by homoserine O-succinyltransferase/O-acetyltransferase: metA (K6V31_08950).

[Modules complete in this genome]
  Cysteine biosynthesis, serine => cysteine (M00021)
